Fatty acid biosynthesis in Sulfurimonas hongkongensis

Class: Lipid metabolism. Proteins placed by automatic annotation (unreviewed entries).

Member: enoyl-[acyl-carrier-protein] reductase (NADH) (EC 1.3.1.9). Genes: M947_04500 (T0L206)
  a 2,3-saturated acyl-[ACP] + NAD(+) = a (2E)-enoyl-[ACP] + NADH + H(+) [RHEA:10240]
Member: beta-ketoacyl-[acyl-carrier-protein] synthase III (EC 2.3.1.180). Genes: fabH (M947_04380, T0KS42)
  malonyl-[ACP] + acetyl-CoA + H(+) = 3-oxobutanoyl-[ACP] + CO2 + CoA [RHEA:12080]
Member: 3-oxoacyl-[acyl-carrier-protein] reductase (EC 1.1.1.100). Genes: M947_03605 (T0KT04)
  a (3R)-hydroxyacyl-[ACP] + NADP(+) = a 3-oxoacyl-[ACP] + NADPH + H(+) [RHEA:17397]
Member: beta-ketoacyl-[acyl-carrier-protein] synthase I (EC 2.3.1.41); beta-ketoacyl-[acyl-carrier-protein] synthase II (EC 2.3.1.179). Genes: M947_03615 (T0JPM5)
  a fatty acyl-[ACP] + malonyl-[ACP] + H(+) = a 3-oxoacyl-[ACP] + holo-[ACP] + CO2 [RHEA:22836]
  (9Z)-hexadecenoyl-[ACP] + malonyl-[ACP] + H(+) = 3-oxo-(11Z)-octadecenoyl-[ACP] + holo-[ACP] + CO2 [RHEA:55040]
Other members. Genes: acpP (M947_03610, T0JG87)
